Phagosome - Canis lupus familiaris (dog)
KEGG pathway cfa04145
Organism: Canis lupus familiaris (dog) (Eukaryotes > Animals > Mammals > Carnivora)
Genes are placed on KEGG's reference pathway by orthology. The organism may not use every step.
Class: Cellular Processes > Transport and catabolism

Phagocytosis is the process of taking in relatively large particles by a cell, and is a central mechanism in the tissue remodeling, inflammation, and defense against infectious agents. A phagosome is formed when the specific receptors on the phagocyte surface recognize ligands on the particle surface. After formation, nascent phagosomes progressively acquire digestive characteristics. This maturation of phagosomes involves regulated interaction with the other membrane organelles, including recycling endosomes, late endosomes and lysosomes. The fusion of phagosomes and lysosomes releases toxic products that kill most bacteria and degrade them into fragments. However, some bacteria have strategies to escape the bactericidal mechanisms associated with phagocytosis and survive within host phagocytes.

Interactions and regulation (reference wiring, genes placed by orthology)
* The complex of EEA1 + RAB5A/RAB5B/RAB5C binds PIK3C3.
* The complex of DYNC1H1 group (DYNC1H1, DYNC2H1, DYNC1I1, DYNC1I2, DYNC1LI1, DYNC1LI2) + RAB7A/RAB7B + RILP binds the complex of TUBA4A group (TUBA4A, TUBA8, TUBAL3, TUBA1C, TUBA5, 608051 [TUBA], 477570 [TUBA], 610636 [TUBA], 106557476 [TUBA], 119866377 [TUBA]) + TUBB group (TUBB, TUBB1, TUBB6, TUBB2A, TUBB4A, TUBB4B, TUBB3, 478702 [TUBB], 491231 [TUBB]).
* TUBA4A group binds TUBB group.

Genes
* VAMP3 (102154970): vesicle-associated membrane protein 3 [K13505]
* STX12 (478168): syntaxin-12 [K13813]
* STX7 (483987): syntaxin-7 isoform X1 [K08488]
* ACTB (403580): actin, cytoplasmic 1 [K05692]
* ACTG1 (475923): actin, cytoplasmic 2 [K05692]
* CORO1A (489949): coronin-1A [K13882]
* STX18 (609342): syntaxin-18 isoform X2 [K08492]
* SEC22B (475816): vesicle-trafficking protein SEC22b isoform X1 [K08517]
* DLA88 (474836): MHC class I DLA-88 precursor [K06751]
* DLA-79 (483594): MHC class Ib precursor [K06751]
* DLA-64 (474838): MHC class I DLA-64 precursor [K06751]
* DLA-12 (541592): MHC class I DLA-12 precursor [K06751]
* 100685196: DLA class I histocompatibility antigen, A9/A9 alpha chain-like [K06751]
* DLA-DRB1 (474860): DLA class II histocompatibility antigen, DR-1 beta chain precursor [K06752]
* DLA-DRA (481731): MHC class II DR alpha chain precursor [K06752]
* DLA-DOB (607786): major histocompatibility complex, class II, DO beta precursor [K06752]
* DLA-DMB (607827): major histocompatibility complex, class II, DM beta precursor [K06752]
* DLA-DMA (481732): major histocompatibility complex, class II, DM alpha precursor [K06752]
* DLA-DOA (474869): HLA class II histocompatibility antigen, DO alpha chain-like precursor [K06752]
* 100856137: HLA class II histocompatibility antigen, DQ beta 2 chain isoform X1 [K06752]
* RAB5A (404008): ras-related protein Rab-5A [K07887]
* RAB5B (474394): ras-related protein Rab-5B [K07888]
* RAB5C (403941): ras-related protein Rab-5C [K07889]
* EEA1 (475424): early endosome antigen 1 isoform X3 [K12478]
* PIK3C3 (490477): phosphatidylinositol 3-kinase catalytic subunit type 3 [K00914; EC 2.7.1.137]
* TFRC (403703): transferrin receptor protein 1 [K06503]
* HGS (483367): hepatocyte growth factor-regulated tyrosine kinase substrate isoform 1 [K12182]
* ATP6V1A (487981): V-type proton ATPase catalytic subunit A [K02145; EC 7.1.2.2]
* ATP6V1B1 (474628): V-type proton ATPase subunit B, kidney isoform isoform X1 [K02147]
* ATP6V1B2 (486137): V-type proton ATPase subunit B, brain isoform [K02147]
* ATP6V1C1 (475061): V-type proton ATPase subunit C 1 isoform X1 [K02148]
* ATP6V1C2 (475667): V-type proton ATPase subunit C 2 isoform X6 [K02148]
* ATP6V1D (480360): V-type proton ATPase subunit D [K02149]
* ATP6V1E2 (481359): V-type proton ATPase subunit E 2 [K02150]
* ATP6V1E1 (477740): V-type proton ATPase subunit E 1 [K02150]
* ATP6V1F (475199): V-type proton ATPase subunit F [K02151]
* ATP6V1G2 (474840): V-type proton ATPase subunit G 1 [K02152]
* 481939: V-type H+-transporting ATPase subunit G [K02152]
* ATP6V1G3 (490256): V-type proton ATPase subunit G 3 [K02152]
* 111090910: V-type H+-transporting ATPase subunit G [K02152]
* ATP6V1G1 (612591): V-type proton ATPase subunit G 1 [K02152]
* ATP6V0E1 (403729): V-type proton ATPase subunit e 1 [K02153]
* ATP6V0E2 (482789): V-type proton ATPase subunit e 2 [K02153]
* 102152234: V-type H+-transporting ATPase subunit e [K02153]
* ATP6V0A2 (486245): V-type proton ATPase 116 kDa subunit a2 isoform X2 [K02154]
* ATP6V0A1 (607705): V-type proton ATPase 116 kDa subunit a1 isoform X1 [K02154]
* ATP6V0A4 (482779): V-type proton ATPase 116 kDa subunit a [K02154]
* TCIRG1 (483691): V-type proton ATPase 116 kDa subunit a3 [K02154]
* ATP6V0D2 (477929): V-type proton ATPase subunit d 2 [K02146]
* ATP6V0D1 (479685): V-type proton ATPase subunit d 1 [K02146]
* ATP6V1H (486953): V-type proton ATPase subunit H isoform X2 [K02144]
* ATP6V0C (479877): V-type proton ATPase 16 kDa proteolipid subunit [K02155]
* ATP6V0B (482528): V-type proton ATPase 21 kDa proteolipid subunit isoform X2 [K03661]
* RAB7A (404007): ras-related protein Rab-7a [K07897; EC 3.6.5.2]
* RAB7B (488576): ras-related protein Rab-7b isoform X1 [K07898]
* RILP (480649): rab-interacting lysosomal protein isoform X2 [K13883]
* DYNC1H1 (480437): cytoplasmic dynein 1 heavy chain 1 [K10413]
* DYNC2H1 (479461): cytoplasmic dynein 2 heavy chain 1 isoform X17 [K10414]
* DYNC1I1 (475236): cytoplasmic dynein 1 intermediate chain 1 isoform X1 [K10415]
* DYNC1I2 (478797): cytoplasmic dynein 1 intermediate chain 2 isoform X2 [K10415]
* DYNC1LI1 (477038): cytoplasmic dynein 1 light intermediate chain 1 isoform X1 [K10416]
* DYNC1LI2 (479693): cytoplasmic dynein 1 light intermediate chain 2 isoform X1 [K10416]
* TUBA4A (478918): tubulin alpha-4A chain isoform X2 [K07374]
* TUBA8 (486762): tubulin alpha-8 chain isoform X12 [K07374]
* 608051: tubulin alpha-3 chain [K07374]
* 477570: tubulin alpha-3 chain [K07374]
* TUBAL3 (487148): tubulin alpha chain-like 3 [K07374]
* 610636: tubulin alpha-1B chain isoform X2 [K07374]
* TUBA1C (100856405): tubulin alpha-1C chain [K07374]
* 106557476: tubulin alpha-1A chain [K07374]
* TUBA5 (100855995): tubulin alpha-8 chain-like isoform X3 [K07374]
* 119866377: tubulin alpha-1B chain [K07374]
* TUBB (474830): tubulin beta chain [K07375]
* TUBB1 (485950): tubulin beta-1 chain [K07375]
* TUBB6 (480213): tubulin beta-6 chain [K07375]
* 478702: tubulin beta-2B chain [K07375]
* 491231: LOW QUALITY PROTEIN: tubulin beta chain [K07375]
* TUBB2A (478701): tubulin beta-2A chain [K07375]
* TUBB4A (100855815): tubulin beta-4A chain isoform X1 [K07375]
* TUBB4B (102153202): tubulin beta-4B chain isoform X2 [K07375]
* TUBB3 (102154194): tubulin beta-3 chain [K07375]
* LAMP1 (476995): lysosome-associated membrane glycoprotein 1 isoform X2 [K06528]
* LAMP2 (481037): lysosome-associated membrane glycoprotein 2 isoform X1 [K06528]
* PIKFYVE (478890): 1-phosphatidylinositol 3-phosphate 5-kinase isoform X1 [K00921; EC 2.7.1.150]
* M6PR (477700): cation-dependent mannose-6-phosphate receptor [K10089]
* NOS1 (477498): nitric oxide synthase, brain [K13240; EC 1.14.13.39]
* MPO (609986): myeloperoxidase [K10789; EC 1.11.2.2]
* CTSV (102156614): procathepsin L [K01365; EC 3.4.22.15]
* 100688895: LOW QUALITY PROTEIN: procathepsin L isoform X1 [K01365; EC 3.4.22.15]
* CTSL3 (484140): procathepsin L [K01365; EC 3.4.22.15]
* CTSS (403400): cathepsin S precursor [K01368; EC 3.4.22.27]
* SEC61A1 (404006): protein transport protein Sec61 subunit alpha isoform 1 [K10956]
* SEC61A2 (478007): protein transport protein Sec61 subunit alpha isoform X1 [K10956]
* SEC61B (404018): protein transport protein Sec61 subunit beta [K09481]
* SEC61G (404017): protein transport protein Sec61 subunit gamma [K07342]
* 106559577: protein transport protein Sec61 subunit gamma-like [K07342]
* TAP1 (474866): antigen peptide transporter 1 precursor [K05653; EC 7.4.2.14]
* TAP2 (474864): antigen peptide transporter 2 precursor [K05654; EC 7.4.2.14]
* CALR (476694): calreticulin [K08057]
* CANX (403908): calnexin precursor [K08054]
* FCAR (106559252): LOW QUALITY PROTEIN: immunoglobulin alpha Fc receptor [K06513]
* FCGR1A (403462): high affinity immunoglobulin gamma Fc receptor I precursor [K06498]
* FCGR2B (100856270): low affinity immunoglobulin gamma Fc region receptor II-b isoform X3 [K12560]
* 478984: low affinity immunoglobulin gamma Fc region receptor III isoform X4 [K06463]
* 111097183: LOW QUALITY PROTEIN: immunoglobulin gamma-1 heavy chain-like isoform X1 [K06856]
* C1R (477707): complement C1r subcomponent [K01330; EC 3.4.21.41]
* ITGAM (489928): integrin alpha-M isoform X1 [K06461]
* ITGB2 (403770): integrin beta-2 isoform X1 [K06464]
* C3 (476728): complement C3 [K03990]
* COLEC11 (482958): collectin-11 isoform X1 [K10066]
* COLEC12 (607342): collectin-12 [K10062]
* MBL1 (479260): mannose-binding protein A isoform X2 [K03991]
* 610540: pulmonary surfactant-associated protein A-like isoform X5 [K10067]
* SFTPD (489066): pulmonary surfactant-associated protein D [K10068]
* ITGAV (488437): integrin alpha-V isoform X5 [K06487]
* ITGA2 (489208): integrin alpha-2 [K06481]
* ITGA5 (486493): integrin alpha-5 isoform X1 [K06484]
* ITGB1 (477956): integrin beta-1 isoform X1 [K05719]
* ITGB3 (403788): integrin beta-3 precursor [K06493]
* ITGB5 (608977): integrin beta-5 [K06588]
* THBS1 (487486): thrombospondin-1 [K16857]
* THBS3 (610359): thrombospondin-3 isoform X1 [K04659]
* THBS2 (484087): thrombospondin-2 precursor [K04659]
* THBS4 (488930): thrombospondin-4 [K04659]
* COMP (476665): cartilage oligomeric matrix protein [K04659]
* TLR2 (448807): toll-like receptor 2 precursor [K10159]
* TLR6 (111089957): toll-like receptor 6 isoform X1 [K10169]
* TLR4 (403417): toll-like receptor 4 precursor [K10160]
* CD14 (607076): monocyte differentiation antigen CD14 [K04391]
* MRC1 (487114): macrophage mannose receptor 1 isoform X11 [K06560]
* PLA2R1 (488367): secretory phospholipase A2 receptor [K06560]
* MRC2 (100688560): C-type mannose receptor 2 isoform X2 [K06560]
* CD209 (485000): CD209 antigen [K06563]
* CLEC7A (611385): C-type lectin domain family 7 member A isoform X2 [K10074]
* MSR1 (482891): macrophage scavenger receptor types I and II isoform X2 [K06558]
* MARCO (476117): macrophage receptor MARCO isoform X1 [K13884]
* OLR1 (486694): oxidized low-density lipoprotein receptor 1 [K08763]
* SCARB1 (486241): scavenger receptor class B member 1 isoform X2 [K13885]
* CD36 (475931): platelet glycoprotein 4 [K06259]
* CYBA (489664): cytochrome b-245 alpha chain [K08009]
* CYBB (491825): cytochrome b-245, beta polypeptide [K21421; EC 1.-.-.-]
* RAC1 (403955): ras-related C3 botulinum toxin substrate 1 precursor [K04392]
* NCF1 (607700): neutrophil cytosol factor 1 isoform X1 [K08011]
* NCF2 (480036): neutrophil cytosol factor 2 [K08010]
* NCF4 (481277): neutrophil cytosol factor 4 isoform X2 [K08012]

Compounds on the reference map, across all species
1-Phosphatidyl-1D-myo-inositol 3-phosphate

Related pathways
* Lysosome; Endocytosis; Complement and coagulation cascades; Antigen processing and presentation; Toll-like receptor signaling pathway; Fc gamma R-mediated phagocytosis

References
* Stuart LM and Ezekowitz RA. Phagocytosis: elegant complexity. Immunity 22:539-50 (2005) doi:10.1016/j.immuni.2005.05.002
* Tjelle TE et al. Phagosome dynamics and function.
* Dupuy AG and Caron E. Integrin-dependent phagocytosis: spreading from microadhesion to new concepts. J Cell Sci 121:1773-83 (2008) doi:10.1242/jcs.018036
* Brumell JH and Grinstein S. Salmonella redirects phagosomal maturation. Curr Opin Microbiol 7:78-84 (2004) doi:10.1016/j.mib.2003.12.005
* Huynh KK et al. LAMP proteins are required for fusion of lysosomes with phagosomes. EMBO J 26:313-24 (2007) doi:10.1038/sj.emboj.7601511
* Luzio JP et al. Lysosomes: fusion and function. Nat Rev Mol Cell Biol 8:622-32 (2007) doi:10.1038/nrm2217
* Sumimoto H. Structure, regulation and evolution of Nox-family NADPH oxidases that produce reactive oxygen species. FEBS J 275:3249-77 (2008) doi:10.1111/j.1742-4658.2008.06488.x
